pre-mRNA splicing

Organism: Canis familiaris
Source: Reactome R-CFA-72163; GO: mRNA splicing, via spliceosome (GO:0000398)

Inferred computationally, by protein orthology, from the curated human pathway; names of forms and residue numbers follow that pathway's proteins.

Part of: mRNA Splicing

Evidence (PubMed): 26969736, 24448447, 26420826, 32329775, 32517083, 11014198, 30728453, 9242493, 21536652, 23236153, 29301961, 22961380, 33243851, 31409651, 11101529, 8608946, 9539711, 18322460, 20423332, 27683217, 14625303, 12477934, 25555158, 30765414, 32717639, 29361316, 11991638, 23222130, 2558966, 28502770, 30705154, 2963332, 11233976, 20980672, 28781166, 9016565, 12411573, 17332742, 19536130, 30315277, 21441581, 16809785, 31794245, 30975767, 22959432, 9524131, 24304693, 19103666, 14713954, 30602541, 28062851, 19165350, 12414731, 9731529, 32494006, 10454621, 23345524, 29360106, 31815536, 22365833, 24914973, 9701291, 10882114, 32179686, 27377154, 2176635, 18593880, 22110043, 17095540, 12176931, 3757028

Steps in order:

Step 1: First catalytic step of mRNA splicing
Inputs: Spliceosomal B* complex
Outputs: Spliceosomal C complex
Compartment: nucleoplasm
Enzyme or catalyst: Spliceosomal B* complex, first spliceosomal transesterification activity
Where:
  Spliceosomal B* complex = complex of PPIL2, U2 12S snRNP, Core EJC, U5 snRNP (no DDX23,PRPF6,TXNL4A), MTREX, U6 snRNA:2Mg2+, DDX39B, PPIL4, PRP19-CDC5L related complex, DDX5, YJU2, PPIL3 (LOC102157017), PPIL1, ASAP complex, PSAP complex, PRP19-CDC5L complex, CWC25, DHX38, Ghost homologue of UPF3B, LOC478184, CWC22, DHX35, CCDC12, WDR70, PPIG, NSRP1, SRRT, SRRM2, GPATCH1, SRRM1, capped, methylated, polyadenylated pre-mRNP:CBC complex, ALYREF, CDC40, PPWD1
  U2 12S snRNP = complex of Ghost homologue of U2 snRNA, U2 Sm core complex, Ghost homologue of DHX15, DDX46, PHF5A, U2SURP, PUF60, SNRPB2, RBM17, SNRPA1, CHERP, SMNDC1
  U2 Sm core complex = complex of 2xMe-SNRPD3, SNRPD2, 2xMe-SNRPD1, Me2-R108,R112-SNRPB,SNRPN, LOC111098242, A0A8I3P431, A0A8I3MN89
  2xMe-SNRPD3: with 2 x monomethylated residue
  2xMe-SNRPD1: with 2 x monomethylated residue
  Me2-R108,R112-SNRPB,SNRPN = any of Me2-R108,R112-SNRPB, Me2-R108,R112-SNRPN
  Me2-R108,R112-SNRPB: with symmetric dimethyl-L-arginine at 108, symmetric dimethyl-L-arginine at 112
  Me2-R108,R112-SNRPN: with symmetric dimethyl-L-arginine at 108, symmetric dimethyl-L-arginine at 112
  Core EJC = complex of CASC3, EIF4A3(1-411), Magoh-Y14 complex
  Magoh-Y14 complex = complex of RBM8A, MAGOHB
  U5 snRNP (no DDX23,PRPF6,TXNL4A) = complex of EFTUD2, Ghost homologue of SNRNP200, Ghost homologue of U5 snRNA, Ghost homologue of SNRNP40, PRPF8, snRNP Sm core complex
  snRNP Sm core complex = complex of Me2-R108,R112-SNRPB, 2xMe-SNRPD3, SNRPD2, 2xMe-SNRPD1, LOC111098242, A0A8I3P431, A0A8I3MN89
  U6 snRNA:2Mg2+ = complex of Ghost homologue of U6 snRNA, 2 Mg2+
  PRP19-CDC5L related complex = complex of ISY1, PPIE, ZNF830, CRNKL1, Homologues of SNW1, PRCC, BUD31, RBM22, AQR, XAB2
  Homologues of SNW1 = any of SNW1, A0A8I3NNX8
  ASAP complex, PSAP complex = any of ASAP complex, PSAP complex
  ASAP complex = complex of SAP18, RNPS1, ACIN1
  PSAP complex = complex of SAP18, RNPS1, PNN
  PRP19-CDC5L complex = complex of BCAS2, Homologues of HSPA8, CTNNBL1, PQBP1, CWC15, 4 PRPF19, CDC5L, PLRG1, WBP11
  Homologues of HSPA8 = any of HSPA8, LOC119873859
  capped, methylated, polyadenylated pre-mRNP:CBC complex = complex of capped, methylated, polyadenylated pre-mRNA:CBC Complex, Alternative Splicing Factors
  capped, methylated, polyadenylated pre-mRNA:CBC Complex = complex of Cap Binding Complex (CBC), 3'-polyadenylated, capped pre-mRNA, RNA Polymerase II holoenzyme complex (hyperphosphorylated):TFIIF complex
  Cap Binding Complex (CBC) = complex of A0A8I3PC57, NCBP1
  RNA Polymerase II holoenzyme complex (hyperphosphorylated):TFIIF complex = complex of TFIIF, RNA Polymerase II holoenzyme complex (hyperphosphorylated)
  TFIIF = complex of GTF2F2, GTF2F1
  RNA Polymerase II holoenzyme complex (hyperphosphorylated) = complex of POLR2L, A0A8I3MSU0, POLR2H, POLR2G, POLR2C, POLR2J, POLR2E, POLR2I, POLR2D, phospho-POLR2A {O-phospho-L-serine at 1843, O-phospho-L-serine at 1847, O-phospho-L-serine at 1850, O-phospho-L-serine at 1857, O-phospho-L-serine at 1861, O-phospho-L-serine at 1864, O-phospho-L-serine at 1868, O-phospho-L-serine at 1871, O-phospho-L-serine at 1875, O-phospho-L-serine at 1878, O-phospho-L-serine at 1882, O-phospho-L-serine at 1889, O-phospho-L-serine at 1892, O-phospho-L-serine at 1896, O-phospho-L-serine at 1899, O-phospho-L-serine at 1906, O-phospho-L-serine at 1910, O-phospho-L-serine at 1913, O-phospho-L-serine at 1917, O-phospho-L-serine at 1920, O-phospho-L-serine at 1924, O-phospho-L-serine at 1927, O-phospho-L-serine at 1931, O-phospho-L-serine at 1934}, POLR2B, Ghost homologue of POLR2F
  Alternative Splicing Factors = any of FUS, PCBP1 (LOC491817), PCBP2, PTBP1, LOC119876502, nonshuttling SRSFs, shuttling SRSFs, nonshuttling HNRNPs, shuttling HNRNPs, Homologues of YBX1, TRA2B, RBM10
  nonshuttling SRSFs = any of SRSF11, SRSF5, SRSF9, SRSF12
  shuttling SRSFs = any of SRSF1, SRSF10, SRSF3, SRSF7
  nonshuttling HNRNPs = any of HNRNPC (LOC475399), HNRNPU
  shuttling HNRNPs = any of HNRNPA1, HNRNPA2B1, HNRNPA3 (LOC119881680), HNRNPD, HNRNPH1, HNRNPF, HNRNPH2, A0A8I3NY26, HNRNPL, HNRNPR
  Homologues of YBX1 = any of LOC479011, A0A8I3PF62
  Spliceosomal C complex = complex of PPIL2, U2 12S snRNP, Core EJC, Alternative Splicing Factors, U5 snRNP (no DDX23,PRPF6,TXNL4A), MTREX, U6 snRNA:2Mg2+, DDX39B, PPIL4, PRP19-CDC5L related complex, DDX5, YJU2, PPIL3 (LOC102157017), PPIL1, ASAP complex, PSAP complex, mRNA intron lariat, 3'exon:RNA Polymerase II, PRP19-CDC5L complex, CWC25, DHX38, Ghost homologue of UPF3B, LOC478184, CWC22, DHX35, CCDC12, WDR70, mRNA 5' exon:CBC complex, PPIG, NSRP1, SRRT, SRRM2, GPATCH1, SRRM1, ALYREF, CDC40, PPWD1
  mRNA intron lariat, 3'exon:RNA Polymerase II = complex of Ghost homologue of mRNA intron lariat, 3' exon, RNA Polymerase II holoenzyme complex (hyperphosphorylated):TFIIF complex
  mRNA 5' exon:CBC complex = complex of Cap Binding Complex (CBC), Ghost homologue of mRNA 5' exon
Evidence (PubMed): 29301961, 24448447, 30765414, 20980672, 12414731, 12411573, 11991638, 12176931, 21536652
Leads to: step 2

Step 2: Formation of the Spliceosomal C* complex
Inputs: PRKRIP1 + PRPF18 + CACTIN + DDX41 + STEEP1 + LOC611221 + ATP + SDE2 + FAM50A + Spliceosomal C complex + DHX8 + SLU7
Outputs: CWC25 + NSRP1 + Pi + DHX38 + ADP + GPATCH1 + Spliceosomal C* complex + DHX35 + YJU2 + WDR70
Compartment: nucleoplasm
Enzyme or catalyst: Spliceosomal C complex, RNA helicase activity (active unit: DHX38) (EC 3.6.4.13)
Where:
  Spliceosomal C* complex = complex of PRKRIP1, PPIL2, CACTIN, U2 12S snRNP, Alternative Splicing Factors, Core EJC, U5 snRNP (no DDX23,PRPF6,TXNL4A), LOC611221, MTREX, DHX8, U6 snRNA:2Mg2+, PRPF18, DDX39B, PPIL4, PRP19-CDC5L related complex, FAM50A, DDX5, PPIL3 (LOC102157017), PPIL1, ASAP complex, PSAP complex, mRNA intron lariat, 3'exon:RNA Polymerase II, PRP19-CDC5L complex, Ghost homologue of UPF3B, LOC478184, CWC22, SDE2, CCDC12, mRNA 5' exon:CBC complex, PPIG, SRRT, DDX41, STEEP1, SRRM2, SRRM1, ALYREF, CDC40, PPWD1, SLU7
Evidence (PubMed): 29146871, 28502770, 24737827, 12411573, 23345524, 35385551, 9701291, 28076345, 30765414, 9524131, 11991638, 12176931, 28076346
Leads to: step 3

Step 3: Second catalytic step of mRNA splicing
Inputs: LENG1 + NKAP + C9H9orf78 + Spliceosomal C* complex
Outputs: PRPF18 + PPIL2 + DDX39B + Spliceosomal P complex + PPIL4 + MTREX
Compartment: nucleoplasm
Enzyme or catalyst: Spliceosomal C* complex, second spliceosomal transesterification activity
Where:
  Spliceosomal P complex = complex of PRKRIP1, CACTIN, U2 12S snRNP, U5 snRNP (no DDX23,PRPF6,TXNL4A), LOC611221, Ghost homologue of excised intron containing lariat, DHX8, U6 snRNA:2Mg2+, LENG1, PRP19-CDC5L related complex, FAM50A, DDX5, PPIL3 (LOC102157017), PPIL1, PRP19-CDC5L complex, LOC478184, CWC22, SDE2, CCDC12, PPIG, NKAP, DDX41, spliced mRNA:EJC:CBC complex:Alternative splicing factor, SRRT, STEEP1, C9H9orf78, SRRM2, CDC40, SLU7, PPWD1
  spliced mRNA:EJC:CBC complex:Alternative splicing factor = complex of Cap Binding Complex (CBC), Alternative Splicing Factors, Ghost homologue of mRNA spliced exons, EJC, RNA Polymerase II holoenzyme complex (hyperphosphorylated):TFIIF complex
  EJC = complex of Ghost homologue of UPF3B, Core EJC, SRRM1, ALYREF, ASAP complex, PSAP complex
Evidence (PubMed): 11014198, 14625303, 30705154, 28502770, 16314458, 23345524, 30728453, 23222130, 28076346, 17606899

Participating genes (129): A0A8I3MN89, A0A8I3MSU0, A0A8I3NNX8, A0A8I3NY26, A0A8I3P431, A0A8I3PC57, A0A8I3PF62, ACIN1, ALYREF, AQR, BCAS2, BUD31, C9H9orf78, CACTIN, CASC3, CCDC12, CDC40, CDC5L, CHERP, CRNKL1, CTNNBL1, CWC15, CWC22, CWC25, DDX39B, DDX41, DDX46, DDX5, DHX35, DHX38, DHX8, EFTUD2, EIF4A3, FAM50A, FUS, GPATCH1, GTF2F1, GTF2F2, HNRNPA1, HNRNPA2B1, HNRNPD, HNRNPF, HNRNPH1, HNRNPH2, HNRNPL, HNRNPR, HNRNPU, HSPA8, ISY1, LENG1, LOC102157017, LOC111098242, LOC119873859, LOC119876502, LOC119881680, LOC475399, LOC478184, LOC479011, LOC491817, LOC611221, MAGOHB, MTREX, NCBP1, NKAP, NSRP1, PCBP2, PHF5A, PLRG1, PNN, POLR2A, POLR2B, POLR2C, POLR2D, POLR2E, POLR2G, POLR2H, POLR2I, POLR2J, POLR2L, PPIE, PPIG, PPIL1, PPIL2, PPIL4, PPWD1, PQBP1, PRCC, PRKRIP1, PRPF18, PRPF19, PRPF8, PTBP1, PUF60, RBM10, RBM17, RBM22, RBM8A, RNPS1, SAP18, SDE2, SLU7, SMNDC1, SNRPA1, SNRPB, SNRPB2, SNRPD1, SNRPD2, SNRPD3, SNRPN, SNW1, SRRM1, SRRM2, SRRT, SRSF1, SRSF10, SRSF11, SRSF12, SRSF3, SRSF5, SRSF7, SRSF9, STEEP1, TRA2B, U2SURP, WBP11, WDR70, XAB2, YJU2, ZNF830